L-tryptophan degradation via kynurenine pathway in Alternaria alternata

Class: Amino-acid degradation. Proteins placed by automatic annotation (unreviewed entries).

Sub-pathway: L-kynurenine from L-tryptophan
Step 2 of 2: arylformamidase (EC 3.5.1.9). Genes: CC77DRAFT_1059896 (A0A177DQC7)
  N-formyl-L-kynurenine + H2O = L-kynurenine + formate + H(+) [RHEA:13009]
